Pathway: Base excision repair - Klebsiella quasipneumoniae
KEGG pathway kqu03410
Organism: Klebsiella quasipneumoniae (Prokaryotes > Bacteria > Enterobacteria > Klebsiella)
Genes are placed on KEGG's reference pathway by orthology. The organism may not use every step.
Class: Genetic Information Processing > Replication and repair

## Genes
* AVR78_18900: endonuclease III [K10773; EC 3.2.2.-, 4.2.99.18]
* AVR78_24095: uracil-DNA glycosylase [K03648; EC 3.2.2.27]
* AVR78_00875: A/G-specific adenine glycosylase [K03575; EC 3.2.2.31]
* AVR78_03795: DNA-formamidopyrimidine glycosylase [K10563; EC 3.2.2.23, 4.2.99.18]
* AVR78_12330: endonuclease VIII [K05522; EC 3.2.2.-, 4.2.99.18]
* AVR78_21830: DNA-3-methyladenine glycosylase 2 [K01247; EC 3.2.2.21]
* AVR78_03435: DNA-3-methyladenine glycosylase I [K01246; EC 3.2.2.20]
* AVR78_01250: double-stranded uracil-DNA glycosylase [K03649; EC 3.2.2.28]
* AVR78_15485: exodeoxyribonuclease III [K01142; EC 3.1.11.2]
* AVR78_22240: deoxyribonuclease IV [K01151; EC 3.1.21.2]
* AVR78_04705: DNA polymerase I [K02335; EC 2.7.7.7]
* AVR78_00470: single-stranded-DNA-specific exonuclease RecJ [K07462; EC 3.1.-.-]
* ligA (AVR78_23360): DNA ligase (NAD(+)) LigA [K01972; EC 6.5.1.2]
* AVR78_03855: DNA ligase B [K01972; EC 6.5.1.2]
